Pathway: FoxO signaling pathway - Pecten maximus (king scallop)
KEGG pathway pmax04068
Organism: Pecten maximus (king scallop) (Eukaryotes > Animals > other Protostomes > Mollusks)
The steps and any description are KEGG's general ones. This genome's genes are matched to them by orthology.
Class: Environmental Information Processing > Signal transduction

[Interactions and regulation (reference wiring, genes placed by orthology)]
* 117317258 [TGFBR1] activates 117314947 [SMAD3].
* ADP activates 117324955 [STK11].
* 117324955 [STK11] activates 117324994 [PRKAA]/117323972 [PRKAB]/117343834 [PRKAG] and 117327779 [FOXO3] by phosphorylation.
* 117324994 [PRKAA]/117323972 [PRKAB]/117343834 [PRKAG] activates 117327779 [FOXO3] by phosphorylation.
* AMP activates 117324955 [STK11].
* 117314920 [SMAD4] activates 117314947 [SMAD3].
* 117325357 [JNK] activates 117327779 [FOXO3] by phosphorylation.
* 117333120 [NLK] inhibits 117327779 [FOXO3] by phosphorylation.
* 117331943 [P38] activates 117327779 [FOXO3] by phosphorylation.
* 117321533 [CDK2] inhibits 117327779 [FOXO3] by phosphorylation.
* 117335764 [PRMT1] activates 117327779 [FOXO3] by methylation.
* 117326218 [USP7] inhibits 117327779 [FOXO3].
* 117327779 [FOXO3] induces expression of 117320224 [CCNB1]/117335082 [CCNB2]/117342061 [CCNB3], 117327319 [CCND2], 117327221 [CDKN1B], 117335616 [PLK1]/117325404 [PLK2]/117329471 [PLK4], 117325162 [GADD45]/117325163 [GADD45]/117325164 [GADD45], 117342302 [TNFSF6]/117342975 [TNFSF6], 117342387 [TNFSF10] group (117342387 [TNFSF10], 117342412 [TNFSF10], 117342470 [TNFSF10], 117342751 [TNFSF10]), 117339987 [BNIP3], 117335680 [ATG12], 117337927 [GABARAP]/117345031 [GABARAP], 117327092 [katE]/117327094 [katE], 117317590 [SOD2]/117327308 [SOD2], 117327466 [ATM], 117337117 [pckA], 117334321 [G6PC] and 117326365 [FBXO25_32].
* 117323037 [SOS] activates 117335760 [KRAS].
* 117335760 [KRAS] activates 117331394 [BRAF].
* 117331394 [BRAF] activates 117335235 [MAP2K1] by phosphorylation.
* 117335235 [MAP2K1] activates 117333566 [ERK] by phosphorylation.
* 117333566 [ERK] inhibits 117327779 [FOXO3] by phosphorylation.
* Phosphatidylinositol-3,4,5-trisphosphate activates 117325522 [PDPK1].
* 117325522 [PDPK1] activates 117328789 [IKBKA], 117324271 [AKT] and 117325856 [SGK3] by phosphorylation.
* 117325856 [SGK3] inhibits 117327779 [FOXO3] by phosphorylation.
* 117324271 [AKT] activates 117328789 [IKBKA] by phosphorylation.
* 117324271 [AKT] inhibits 117327779 [FOXO3] by phosphorylation.
* 117328789 [IKBKA] inhibits 117327779 [FOXO3] by phosphorylation.
* 117328789 [IKBKA] inhibits 117336462 [PTEN].
* 117336462 [PTEN] inhibits Phosphatidylinositol-3,4,5-trisphosphate by dephosphorylation.

[Genes]
* 117334321: glucose-6-phosphatase 2-like isoform X1 [K01084; EC 3.1.3.9]
* 117336462: phosphatidylinositol-3,4,5-trisphosphate 3-phosphatase and dual-specificity protein phosphatase PTEN [K01110; EC 3.1.3.16, 3.1.3.48, 3.1.3.67]
* 117337117: LOW QUALITY PROTEIN: phosphoenolpyruvate carboxykinase, cytosolic [GTP]-like [K01596; EC 4.1.1.32]
* 117321533: cyclin-dependent kinase 2-like [K02206; EC 2.7.11.22]
* 117323037: son of sevenless [K03099]
* 117327092: LOW QUALITY PROTEIN: catalase-like [K03781; EC 1.11.1.6]
* 117327094: catalase-like [K03781; EC 1.11.1.6]
* 117325596: F-box and leucine-rich repeat protein 1 (S-phase kinase-associated protein 2) [K03875]
* 117318155: epidermal growth factor receptor-like isoform X1 [K04361; EC 2.7.10.1]
* 117331394: B-Raf proto-oncogene serine/threonine-protein kinase [K04365; EC 2.7.11.1]
* 117335235: mitogen-activated protein kinase kinase 1 [K04368; EC 2.7.12.2]
* 117333566: mitogen-activated protein kinase 1-like [K04371; EC 2.7.11.24]
* 117342302: uncharacterized protein LOC117342302 isoform X1 [K04389]
* 117342975: uncharacterized protein LOC117342975 isoform X1 [K04389]
* 117325162: growth arrest and DNA damage-inducible protein GADD45 alpha-like isoform X1 [K04402]
* 117325163: growth arrest and DNA damage-inducible protein GADD45 alpha-like [K04402]
* 117325164: growth arrest and DNA damage-inducible protein GADD45 alpha-like [K04402]
* 117325357: mitogen-activated protein kinase 8/9/10 (c-Jun N-terminal kinase) [K04440; EC 2.7.11.24]
* 117331943: p38 MAP kinase [K04441; EC 2.7.11.24]
* 117324271: RAC serine/threonine-protein kinase [K04456; EC 2.7.11.1]
* 117328789: inhibitor of nuclear factor kappa-B kinase subunit alpha [K04467; EC 2.7.11.10]
* 117333120: nemo like kinase [K04468; EC 2.7.11.24]
* 117329860: CREB-binding protein-like isoform X1 [K04498; EC 2.3.1.48]
* 117314920: mothers against decapentaplegic homolog 4 [K04501]
* 117317590: superoxide dismutase [Mn]-like [K04564; EC 1.15.1.1]
* 117327308: superoxide dismutase [Mn], mitochondrial-like [K04564; EC 1.15.1.1]
* 117317258: TGF-beta receptor type-1 [K04674; EC 2.7.11.30]
* 117342387: tumor necrosis factor ligand superfamily member 10-like [K04721]
* 117342412: lymphotoxin-alpha-like [K04721]
* 117342470: tumor necrosis factor ligand superfamily member 6-like [K04721]
* 117342751: uncharacterized protein LOC117342751 [K04721]
* 117327466: serine-protein kinase ATM-like [K04728; EC 2.7.11.1]
* 117320224: uncharacterized protein LOC117320224 [K05868]
* 117325522: 3-phosphoinositide dependent protein kinase-1 [K06276; EC 2.7.11.1]
* 117327221: cyclin-dependent kinase inhibitor 1B [K06624]
* 117335616: serine/threonine-protein kinase PLK1-like isoform X1 [K06631; EC 2.7.11.21]
* 117316183: insulin receptor substrate 2 [K07187]
* 117324994: 5'-AMP-activated protein kinase, catalytic alpha subunit [K07198; EC 2.7.11.31]
* 117323972: 5'-AMP-activated protein kinase, regulatory beta subunit [K07199]
* 117343834: 5'-AMP-activated protein kinase, regulatory gamma subunit [K07200]
* 117324955: serine/threonine-protein kinase 11 [K07298; EC 2.7.11.1]
* 117335760: GTPase KRas [K07827]
* 117335680: ubiquitin-like protein ATG12 [K08336]
* 117337927: gamma-aminobutyric acid receptor-associated protein-like 2 [K08341]
* 117345031: gamma-aminobutyric acid receptor-associated protein [K08341]
* 117325404: serine/threonine-protein kinase PLK1-like [K08861; EC 2.7.11.21]
* 117329471: LOW QUALITY PROTEIN: serine/threonine-protein kinase PLK4-like [K08863; EC 2.7.11.21]
* 117323487: forkhead box protein G [K09385]
* 117327779: forkhead box protein O3 [K09408]
* 117327319: G1/S-specific cyclin-D2 [K10151]
* 117326365: F-box only protein 32-like [K10305]
* 117325925: LOW QUALITY PROTEIN: NAD-dependent protein deacetylase sirtuin-1-like [K11411; EC 2.3.1.286]
* 117335764: protein arginine N-methyltransferase 1-like isoform X1 [K11434; EC 2.1.1.319]
* 117326218: ubiquitin carboxyl-terminal hydrolase 7 [K11838; EC 3.4.19.12]
* 117325856: serum/glucocorticoid-regulated kinase 3 [K13304; EC 2.7.11.1]
* 117334441: homer [K15010]
* 117339987: BCL2/adenovirus E1B 19 kDa protein-interacting protein 3-like [K15464]
* 117335082: G2/mitotic-specific cyclin-B-like [K21770]
* 117342061: G2/mitotic-specific cyclin-B3-like [K21771]
* 117314947: mothers against decapentaplegic homolog 3 [K23605]
